Glutathione metabolism in Brachypodium distachyon

Class: Sulfur metabolism. Proteins placed by automatic annotation (unreviewed entries).

Member: gamma-glutamyltransferase (EC 2.3.2.2); glutathione gamma-glutamate hydrolase (EC 3.4.19.13). Genes: LOC100821691 (A0A0Q3MED3)
  an N-terminal (5-L-glutamyl)-[peptide] + an alpha-amino acid = 5-L-glutamyl amino acid + an N-terminal L-alpha-aminoacyl-[peptide] [RHEA:23904]
  glutathione + H2O = L-cysteinylglycine + L-glutamate [RHEA:28807]
  an S-substituted glutathione + H2O = an S-substituted L-cysteinylglycine + L-glutamate [RHEA:59468]
Member: glutathione gamma-glutamate hydrolase (EC 3.4.19.13); gamma-glutamyltransferase (EC 2.3.2.2). Genes: LOC100844645 (A0A0Q3H409)
  an S-substituted glutathione + H2O = an S-substituted L-cysteinylglycine + L-glutamate [RHEA:59468]
  glutathione + H2O = L-cysteinylglycine + L-glutamate [RHEA:28807]
  an N-terminal (5-L-glutamyl)-[peptide] + an alpha-amino acid = 5-L-glutamyl amino acid + an N-terminal L-alpha-aminoacyl-[peptide] [RHEA:23904]
